EMBL GEMs Acinetobacter larvae BRTC 1: Phosphate and sulfur
Organism: Acinetobacter larvae BRTC 1
7 reactions and 1 gene.
The model file names no subsystems; reactions are grouped by the subsystem or pathway that their identifiers have in BiGG, VMH, KEGG or MetaCyc, so a group may be only a fragment of its pathway.

1. FMN dependent monooxygenase  ethanesulfonate (FDMO1)
   O2 + Ethanesulfonate + Flavin mononucleotide reduced => Acetaldehyde + FMN + H+ + H2O + Sulfite  (cytosol)
   Genes: WP_067551148.1

2. FmnRD dependent monooxygenase  methanesulfonate (FDMO_1)
   Methanesulfonate + O2 + Flavin mononucleotide reduced => Formaldehyde + FMN + H+ + H2O + Sulfite  (cytosol)
   Genes: WP_067551148.1

3. FMN dependent monooxygenase  butanesulfonate (FDMO2_1)
   O2 + Butanesulfonate + Flavin mononucleotide reduced => Butanal + FMN + H+ + H2O + Sulfite  (cytosol)
   Genes: WP_067551148.1

4. FMN dependent monooxygenase  hexanesulfonate (FDMO3_1)
   O2 + Flavin mononucleotide reduced + Hexanesulfonate => FMN + H+ + H2O + Sulfite + Hexanal  (cytosol)
   Genes: WP_067551148.1

5. FMN dependent monooxygenase  taurine (FDMO4_1)
   O2 + Taurine + Flavin mononucleotide reduced => FMN + H+ + H2O + Sulfite + Aminoacetaldehyde  (cytosol)
   Genes: WP_067551148.1

6. FMN dependent monooxygenase  sulfoacetate (FDMO5_1)
   O2 + Flavin mononucleotide reduced + Sulfoacetate => FMN + Glyoxylate + H+ + H2O + Sulfite  (cytosol)
   Genes: WP_067551148.1

7. FMN dependent monooxygenase  isethionate (FDMO6_1)
   O2 + Flavin mononucleotide reduced + Isethionate => FMN + Glycolaldehyde + H+ + H2O + Sulfite  (cytosol)
   Genes: WP_067551148.1